7,8-dihydroneopterin triphosphate biosynthesis in Eudyptes sclateri

Class: Cofactor biosynthesis. Proteins placed by automatic annotation (unreviewed entries).

Sub-pathway: 7,8-dihydroneopterin triphosphate from GTP
Step 1 of 1: GTP cyclohydrolase I (EC 3.5.4.16). Genes: GCH1 (FQV14_0001791, A0A8J4JFI5)
  GTP + H2O = 7,8-dihydroneopterin 3'-triphosphate + formate + H(+) [RHEA:17473]
